One subsystem of Corynebacterium-Pseudopelargi (paromita98/RECONSTRUCTION-OF-GENOME-SCALE-METABOLIC-MODEL), a genome-scale metabolic model of Corynebacterium pseudopelargi: 5 reactions and 1 gene.

1. GTP 7,8-8,9-dihydrolase, EC 3.5.4.16
   H2O + GTP → 2 H+ + Formate + 7,8-Dihydroneopterin 3'-triphosphate  (cytosol)
   Genes: NZ_CP033898_1_320431_320985

2. formamidopyrimidine nucleoside triphosphate amidohydrolase, EC 3.5.4.16
   H2O + Formamidopyrimidine nucleoside triphosphate ⇌ H+ + Formate + 2,5-Diaminopyrimidine nucleoside triphosphate  (cytosol)
   Genes: NZ_CP033898_1_320431_320985

3. 2,5-Diaminopyrimidine nucleoside triphosphate mutase, EC 3.5.4.16
   2,5-Diaminopyrimidine nucleoside triphosphate ⇌ 2,5-Diamino-6-(5'-triphosphoryl-3',4'-trihydroxy-2'-oxopentyl)- amino-4-oxopyrimidine  (cytosol)
   Genes: NZ_CP033898_1_320431_320985

4. 2-Amino-4-hydroxy-6-(erythro-1,2,3-trihydroxypropyl) dihydropteridine triphosphate hydrolase, EC 3.5.4.16
   2,5-Diamino-6-(5'-triphosphoryl-3',4'-trihydroxy-2'-oxopentyl)- amino-4-oxopyrimidine → H2O + 7,8-Dihydroneopterin 3'-triphosphate  (cytosol)
   Genes: NZ_CP033898_1_320431_320985

5. GTP 8,9-hydrolase, EC 3.5.4.16
   H2O + GTP → H+ + Formamidopyrimidine nucleoside triphosphate  (cytosol)
   Genes: NZ_CP033898_1_320431_320985

Subsystem: preQ0 biosynthesis